L-histidine biosynthesis in Luteimonas gilva

Class: Amino-acid biosynthesis. Proteins placed by automatic annotation (unreviewed entries).

Sub-pathway: L-histidine from 5-phospho-alpha-D-ribose 1-diphosphate
Step 1 of 9: ATP phosphoribosyltransferase (EC 2.4.2.17). Genes: hisG (FCE95_01560, A0A4U5JT85)
  1-(5-phospho-beta-D-ribosyl)-ATP + diphosphate = 5-phospho-alpha-D-ribose 1-diphosphate + ATP [RHEA:18473]
Step 3 of 9: phosphoribosyl-AMP cyclohydrolase (EC 3.5.4.19); phosphoribosyl-ATP diphosphatase (EC 3.6.1.31). Genes: hisI (FCE95_01595, A0A4U5K269)
  1-(5-phospho-beta-D-ribosyl)-5'-AMP + H2O = 1-(5-phospho-beta-D-ribosyl)-5-[(5-phospho-beta-D-ribosylamino)methylideneamino]imidazole-4-carboxamide [RHEA:20049]
  1-(5-phospho-beta-D-ribosyl)-ATP + H2O = 1-(5-phospho-beta-D-ribosyl)-5'-AMP + diphosphate + H(+) [RHEA:22828]
Step 4 of 9: 1-(5-phosphoribosyl)-5-[(5-phosphoribosylamino)methylideneamino]imidazole-4-carboxamide isomerase (EC 5.3.1.16). Genes: hisA (FCE95_01585, A0A4U5JXT6)
  1-(5-phospho-beta-D-ribosyl)-5-[(5-phospho-beta-D-ribosylamino)methylideneamino]imidazole-4-carboxamide = 5-[(5-phospho-1-deoxy-D-ribulos-1-ylimino)methylamino]-1-(5-phospho-beta-D-ribosyl)imidazole-4-carboxamide [RHEA:15469]
Step 5 of 9: imidazole glycerol-phosphate synthase (EC 4.3.2.10). Genes: hisF (FCE95_01590, A0A4U5JWD3)
  5-[(5-phospho-1-deoxy-D-ribulos-1-ylimino)methylamino]-1-(5-phospho-beta-D-ribosyl)imidazole-4-carboxamide + L-glutamine = D-erythro-1-(imidazol-4-yl)glycerol 3-phosphate + 5-amino-1-(5-phospho-beta-D-ribosyl)imidazole-4-carboxamide + L-glutamate + H(+) [RHEA:24793]
Step 5 of 9: imidazole glycerol-phosphate synthase (EC 4.3.2.10); glutaminase (EC 3.5.1.2). Genes: hisH (FCE95_01580, A0A4U5JVE5)
  5-[(5-phospho-1-deoxy-D-ribulos-1-ylimino)methylamino]-1-(5-phospho-beta-D-ribosyl)imidazole-4-carboxamide + L-glutamine = D-erythro-1-(imidazol-4-yl)glycerol 3-phosphate + 5-amino-1-(5-phospho-beta-D-ribosyl)imidazole-4-carboxamide + L-glutamate + H(+) [RHEA:24793]
  L-glutamine + H2O = L-glutamate + NH4(+) [RHEA:15889]
Step 6 of 9: imidazoleglycerol-phosphate dehydratase (EC 4.2.1.19); histidinol-phosphatase (EC 3.1.3.15). Genes: hisB (FCE95_01575, A0A4U5JU41)
  D-erythro-1-(imidazol-4-yl)glycerol 3-phosphate = 3-(imidazol-4-yl)-2-oxopropyl phosphate + H2O [RHEA:11040]
  L-histidinol phosphate + H2O = L-histidinol + phosphate [RHEA:14465]
Step 7 of 9: histidinol-phosphate transaminase (EC 2.6.1.9). Genes: hisC (FCE95_01570, A0A4U5JT94), hisC (FCE95_03495, A0A4U5JU69)
  L-histidinol phosphate + 2-oxoglutarate = 3-(imidazol-4-yl)-2-oxopropyl phosphate + L-glutamate [RHEA:23744]
Step 9 of 9: histidinol dehydrogenase (EC 1.1.1.23). Genes: hisD (FCE95_01565, A0A4V5ZQY5)
  L-histidinol + 2 NAD(+) + H2O = L-histidine + 2 NADH + 3 H(+) [RHEA:20641]
